Limnobacter_thiooxidans (zimmermann-kogadeeva-group/Practical_Metabolic_modelling): Pyrimidine metabolism
Organism: Limnobacter thiooxidans
4 reactions and 2 genes.
The model file names no subsystems; reactions are grouped by the subsystem or pathway that their identifiers have in BiGG, VMH, KEGG or MetaCyc, so a group may be only a fragment of its pathway.

1. DCTP deaminase (DCTPD2), EC 3.5.4.13
   CTP + H2O + H+ -> Ammonium + UTP  (cytosol)
   Genes: contig_1_1563
   Rhea 30335, 30336; KEGG R00568; MetaNetX MNXR97202

2. Dihydropyrimidinase (DHPD), EC 3.5.2.2
   5,6-dihydrouracil + H2O -> N-Carbamoyl-beta-alanine + H+  (cytosol)
   Rhea 16121, 16122; KEGG R02269; MetaNetX MNXR97432

3. Beta-ureidopropionase (BUPN), EC 3.5.1.6
   N-Carbamoyl-beta-alanine + H2O + 2 H+ -> Beta-Alanine + CO2 + Ammonium  (cytosol)
   Genes: contig_1_2310
   Rhea 11184, 11185; KEGG R00905; MetaNetX MNXR96347

4. Pyrimidine-nucleoside phosphorylase (cytosine) (PYNP1), EC 2.4.2.2
   Cytosine + Alpha-D-Ribose 1-phosphate <-> Cytidine + Phosphate  (cytosol)
   KEGG R02296; MetaNetX MNXR103376

Genes: contig_1_2310, contig_1_1563